Disease: autosomal recessive progressive external ophthalmoplegia with mitochondrial DNA deletions 6
Species: Mus musculus
Database: Rat Genome Database disease ontology annotations
Description: A chronic progressive external ophthalmoplegia characterized by ptosis and ophthalmoplegia as well as other clinical manifestations and multiple mtDNA deletions in muscle that has material basis in homozygous mutation in the RRM1 gene on chromosome 11p15.
Identifier: DOID:0070759
Synonyms: PEOB6; RRM1-related disorder
Parent terms: is a Progressive External Ophthalmoplegia with Mitochondrial DNA Deletions, Autosomal Recessive
Evidence codes: ISO sequence orthology

Genes annotated directly (1):
- Rrm1 (ribonucleotide reductase M1): ISO from OMIM; ISO from ClinVar PMID:25741868
